A KEGG organism pathway
Organism: Nocardia arthritidis (Prokaryotes > Bacteria > Actinomycetota > Nocardia)
Derived from the reference map by orthology, which does not show that the pathway is active here.
Only part of this genome's gene assignments is listed here.

Reactions
- trans-Cinnamate => cis-3-(3-Carboxyethenyl)-3,5-cyclohexadiene-1,2-diol. trans-Cinnamate + Oxygen + NADH + H+ <=> cis-3-(3-Carboxyethenyl)-3,5-cyclohexadiene-1,2-diol + NAD+ (R06783, EC 1.14.12.19). Catalysed by 3-phenylpropionate/trans-cinnamate dioxygenase ferredoxin reductase component: F5544_11330, F5544_24880.
- 2-Hydroxy-2,4-pentadienoate => 4-Hydroxy-2-oxopentanoate. 2-Hydroxy-2,4-pentadienoate + H2O <=> 4-Hydroxy-2-oxopentanoate (R02601, EC 4.2.1.80). Catalysed by 2-keto-4-pentenoate hydratase: F5544_02610.
- 4-Hydroxy-2-oxopentanoate => Acetaldehyde. Acetaldehyde + Pyruvate <=> 4-Hydroxy-2-oxopentanoate (R00750, EC 4.1.3.39). Catalysed by 4-hydroxy 2-oxovalerate aldolase: dmpG (F5544_02620).
- Acetaldehyde <=> Acetyl-CoA. Acetaldehyde + CoA + NAD+ <=> Acetyl-CoA + NADH + H+ (R00228, EC 1.2.1.10). Catalysed by acetaldehyde dehydrogenase: F5544_02615.
- 2-(1,2-Epoxy-1,2-dihydrophenyl)acetyl-CoA <=> 2-Oxepin-2(3H)-ylideneacetyl-CoA (R09837, EC 5.3.3.18). Catalysed by 2-(1,2-epoxy-1,2-dihydrophenyl)acetyl-CoA isomerase: F5544_34190.
- 3-Oxo-5,6-dehydrosuberyl-CoA => 5-Carboxy-2-pentenoyl-CoA. 3-Oxo-5,6-dehydrosuberyl-CoA + CoA <=> 5-Carboxy-2-pentenoyl-CoA + Acetyl-CoA (R09839, EC 2.3.1.223). Catalysed by 2-(1,2-epoxy-1,2-dihydrophenyl)acetyl-CoA isomerase: F5544_34190.
- 5-Carboxy-2-pentenoyl-CoA => (3S)-3-Hydroxyadipyl-CoA. 5-Carboxy-2-pentenoyl-CoA + H2O <=> (3S)-3-Hydroxyadipyl-CoA (R06942, EC 4.2.1.17). Catalysed by enoyl-CoA hydratase: F5544_07190, F5544_34830.
- (3S)-3-Hydroxyadipyl-CoA => 3-Oxoadipyl-CoA. (3S)-3-Hydroxyadipyl-CoA + NAD+ <=> 3-Oxoadipyl-CoA + NADH + H+ (R06941, EC 1.1.1.157). Catalysed by 3-hydroxybutyryl-CoA dehydrogenase: F5544_41665.
- Phenylpropanoate => cis-3-(Carboxy-ethyl)-3,5-cyclo-hexadiene-1,2-diol. Phenylpropanoate + Oxygen + NADH + H+ <=> cis-3-(Carboxy-ethyl)-3,5-cyclo-hexadiene-1,2-diol + NAD+ (R06782, EC 1.14.12.19). Catalysed by 3-phenylpropionate/trans-cinnamate dioxygenase ferredoxin reductase component: F5544_11330, F5544_24880.
- Phenylpyruvate <=> L-Phenylalanine. L-Phenylalanine + 2-Oxoglutarate <=> Phenylpyruvate + L-Glutamate (R00694, EC 2.6.1.1, 2.6.1.9). Catalysed by aspartate aminotransferase: F5544_23995; histidinol-phosphate aminotransferase: hisC (F5544_01130), F5544_14520, F5544_15860, F5544_21405, F5544_24260, F5544_44445; aspartate aminotransferase: F5544_09880.
- D-Phenylalanine => Phenylpyruvate. D-Phenylalanine + H2O + Quinone <=> Phenylpyruvate + Ammonia + Hydroquinone (R01374, EC 1.4.5.1). Catalysed by D-amino-acid dehydrogenase: F5544_23615.
- Phenylpyruvate => 2-Hydroxyphenylacetate. Phenylpyruvate + Oxygen <=> 2-Hydroxyphenylacetate + CO2 (R01372, EC 1.13.11.27). Catalysed by 4-hydroxyphenylpyruvate dioxygenase: hppD (F5544_40755).
- Phenylacetaldehyde <=> Phenylacetic acid. Phenylacetaldehyde + NAD+ + H2O <=> Phenylacetic acid + NADH + H+ (R02536, EC 1.2.1.39). Catalysed by phenylacetaldehyde dehydrogenase: F5544_30770.
- 2-Phenylacetamide => Phenylacetic acid. 2-Phenylacetamide + H2O <=> Phenylacetic acid + Ammonia (R02540, EC 3.5.1.4). Catalysed by amidase: F5544_02205, F5544_06715, F5544_12090, F5544_12470, F5544_19250, F5544_23180, F5544_23185, F5544_36215, F5544_38700.
- L-Phenylalanine => 2-Phenylacetamide. L-Phenylalanine + Oxygen <=> 2-Phenylacetamide + CO2 (R00698, EC 1.11.1.21). Catalysed by catalase-peroxidase: katG (F5544_33355).
- L-Phenylalanine => Phenethylamine. L-Phenylalanine <=> Phenethylamine + CO2 (R00699, EC 4.1.1.28). Catalysed by aromatic-L-amino-acid/L-tryptophan decarboxylase: F5544_09000, F5544_17480.
- Phenethylamine <=> Phenylacetaldehyde. Phenethylamine + Oxygen + H2O <=> Phenylacetaldehyde + Ammonia + Hydrogen peroxide (R02613, EC 1.4.3.4). Catalysed by monoamine oxidase: F5544_23455, F5544_24895, F5544_35520, F5544_37160.
- L-Phenylalanine => L-Tyrosine. Tetrahydrobiopterin + L-Phenylalanine + Oxygen <=> Dihydrobiopterin + L-Tyrosine + H2O (R01795, EC 1.14.16.1). Catalysed by phenylalanine-4-hydroxylase: F5544_06320.

The pathway described above: Phenylalanine metabolism - Nocardia arthritidis
KEGG pathway nah00360
Class: Metabolism > Amino acid metabolism
